PlantSEED subsystem: Core tetrapyrrole biosynthesis

Organism: Volvox carteri. PlantSEED functional roles with their genes and reactions; genes were assigned by protein similarity to curated Arabidopsis enzymes.

Porphobilinogen synthase (EC 4.2.1.24)
  genes: Vocar20008379m
  2 5-Aminolevulinate => 2 H2O + H+ + Porphobilinogen
Porphobilinogen deaminase (EC 2.5.1.61)
  genes: Vocar20010310m
  H2O + 4 Porphobilinogen => 4 NH3 + Hydroxymethylbilane
Uroporphyrinogen-III synthase (EC 4.2.1.75)
  genes: Vocar20004102m
  Hydroxymethylbilane <=> H2O + UroporphyrinogenIII
Glutamate-1-semialdehyde aminotransferase (EC 5.4.3.8)
  genes: Vocar20000653m
  5-Aminolevulinate <=> L-Glutamate1-semialdehyde
Glutamyl-tRNA reductase (EC 1.2.1.70)
  genes: Vocar20006874m
  NADP + L-Glutamate1-semialdehyde + GLT-tRNAs <=> NADPH + 2 H+ + Charged-GLT-tRNAs
Glutamyl-tRNA synthetase (EC 6.1.1.17)
  genes: Vocar20007443m
  ATP + L-Glutamate + GLT-tRNAs <=> PPi + AMP + H+ + Charged-GLT-tRNAs

Class: Cofactors

MetaCyc pathways covered: tetrapyrrole biosynthesis I (from glutamate)